A KEGG organism pathway
Organism: Acinetobacter piscicola (Prokaryotes > Bacteria > other Gammaproteobacteria > Acinetobacter)
Projected from a reference pathway through KEGG orthologs, so not all of it need apply to this organism.
Only part of this genome's gene assignments is listed here.

[Reaction sequence 1]
1. Benzoate => (1R,6S)-1,6-Dihydroxycyclohexa-2,4-diene-1-carboxylate. Benzoate + NADH + H+ + Oxygen <=> (1R,6S)-1,6-Dihydroxycyclohexa-2,4-diene-1-carboxylate + NAD+ (R05621, EC 1.14.12.10). Catalysed by benzoate/toluate 1,2-dioxygenase subunit alpha: benA (ACDW34_10260); benzoate/toluate 1,2-dioxygenase subunit beta: benB (ACDW34_10265); benzoate/toluate 1,2-dioxygenase reductase component: benC (ACDW34_10270).
2. (1R,6S)-1,6-Dihydroxycyclohexa-2,4-diene-1-carboxylate => Catechol. (1R,6S)-1,6-Dihydroxycyclohexa-2,4-diene-1-carboxylate + NAD+ <=> Catechol + NADH + CO2 + H+ (R00813, EC 1.3.1.25). Catalysed by dihydroxycyclohexadiene carboxylate dehydrogenase: benD (ACDW34_10275).
3. New starting compound: Toluate => cis-1,2-Dihydroxy-4-methylcyclohexa-3,5-diene-1-carboxylate. Toluate + Oxygen + NADH + H+ <=> cis-1,2-Dihydroxy-4-methylcyclohexa-3,5-diene-1-carboxylate + NAD+ (R05290, EC 1.14.12.-). Catalysed by benzoate/toluate 1,2-dioxygenase subunit alpha: benA; benzoate/toluate 1,2-dioxygenase subunit beta: benB; benzoate/toluate 1,2-dioxygenase reductase component: benC.
4. cis-1,2-Dihydroxy-4-methylcyclohexa-3,5-diene-1-carboxylate => 4-Methylcatechol. cis-1,2-Dihydroxy-4-methylcyclohexa-3,5-diene-1-carboxylate + NAD+ <=> 4-Methylcatechol + CO2 + NADH + H+ (R05292, EC 1.3.1.67). Catalysed by dihydroxycyclohexadiene carboxylate dehydrogenase: benD.
5. New starting compound: o-Toluate => 1,2-Dihydroxy-6-methylcyclohexa-3,5-dienecarboxylate. o-Toluate + Oxygen + NADH + H+ <=> 1,2-Dihydroxy-6-methylcyclohexa-3,5-dienecarboxylate + NAD+ (R05428, EC 1.14.12.-). Catalysed by benzoate/toluate 1,2-dioxygenase subunit alpha: benA; benzoate/toluate 1,2-dioxygenase subunit beta: benB; benzoate/toluate 1,2-dioxygenase reductase component: benC.
6. 1,2-Dihydroxy-6-methylcyclohexa-3,5-dienecarboxylate => 2,3-Dihydroxytoluene. 1,2-Dihydroxy-6-methylcyclohexa-3,5-dienecarboxylate + NAD+ <=> 2,3-Dihydroxytoluene + NADH + CO2 + H+ (R05314, EC 1.3.1.68). Catalysed by dihydroxycyclohexadiene carboxylate dehydrogenase: benD.
7. New starting compound: m-Methylbenzoate => 1,6-Dihydroxy-5-methylcyclohexa-2,4-dienecarboxylate. m-Methylbenzoate + NADH + Oxygen + H+ <=> 1,6-Dihydroxy-5-methylcyclohexa-2,4-dienecarboxylate + NAD+ (R05665, EC 1.14.12.-). Catalysed by benzoate/toluate 1,2-dioxygenase subunit alpha: benA; benzoate/toluate 1,2-dioxygenase subunit beta: benB; benzoate/toluate 1,2-dioxygenase reductase component: benC.
8. 1,6-Dihydroxy-5-methylcyclohexa-2,4-dienecarboxylate => 2,3-Dihydroxytoluene. 1,6-Dihydroxy-5-methylcyclohexa-2,4-dienecarboxylate + NAD+ <=> 2,3-Dihydroxytoluene + CO2 + NADH + H+ (R05309, EC 1.3.1.-). Catalysed by dihydroxycyclohexadiene carboxylate dehydrogenase: benD.

[Further reactions]
- 2-Hydroxy-2,4-pentadienoate => 4-Hydroxy-2-oxopentanoate. 2-Hydroxy-2,4-pentadienoate + H2O <=> 4-Hydroxy-2-oxopentanoate (R02601, EC 4.2.1.80). Catalysed by 2-keto-4-pentenoate hydratase: mhpD (ACDW34_15765).
- 4-Hydroxy-2-oxopentanoate => Pyruvate + Acetaldehyde. Acetaldehyde + Pyruvate <=> 4-Hydroxy-2-oxopentanoate (R00750, EC 4.1.3.39). Catalysed by 4-hydroxy-2-oxovalerate/4-hydroxy-2-oxohexanoate aldolase: dmpG (ACDW34_15755).
- Acetaldehyde <=> Acetyl-CoA. Acetaldehyde + CoA + NAD+ <=> Acetyl-CoA + NADH + H+ (R00228, EC 1.2.1.10). Catalysed by acetaldehyde/propanal dehydrogenase: ACDW34_15760.
- 4-Hydroxy-2-oxohexanoic acid => Pyruvate + Propanal. Propanal + Pyruvate <=> 4-Hydroxy-2-oxohexanoic acid (R05298, EC 4.1.3.43). Catalysed by 4-hydroxy-2-oxovalerate/4-hydroxy-2-oxohexanoate aldolase: dmpG.
- Propanal <=> Propanoyl-CoA. Propanal + NAD+ + CoA <=> Propanoyl-CoA + NADH + H+ (R09097, EC 1.2.1.87). Catalysed by acetaldehyde/propanal dehydrogenase: ACDW34_15760.
- Toluate => cis-1,2-Dihydroxy-4-methylcyclohexa-3,5-diene-1-carboxylate. Toluate + Oxygen + NADPH + H+ <=> cis-1,2-Dihydroxy-4-methylcyclohexa-3,5-diene-1-carboxylate + NADP+ (R05291, EC 1.14.12.-). Catalysed by benzoate/toluate 1,2-dioxygenase subunit alpha: benA; benzoate/toluate 1,2-dioxygenase subunit beta: benB; benzoate/toluate 1,2-dioxygenase reductase component: benC.
- cis-1,2-Dihydroxy-4-methylcyclohexa-3,5-diene-1-carboxylate => 4-Methylcatechol. cis-1,2-Dihydroxy-4-methylcyclohexa-3,5-diene-1-carboxylate + NADP+ <=> 4-Methylcatechol + CO2 + NADPH + H+ (R05293, EC 1.3.1.67). Catalysed by dihydroxycyclohexadiene carboxylate dehydrogenase: benD.

Name of this pathway: Xylene degradation - Acinetobacter piscicola
KEGG pathway apis00622
Class: Metabolism > Xenobiotics biodegradation and metabolism

[Modules complete in this genome]
- Benzoate degradation, benzoate => catechol / methylbenzoate => methylcatechol (M00551)
